Selenocysteinyl-tRNA(Sec) biosynthesis in Thermasporomyces composti

Class: Aminoacyl-tRNA biosynthesis. Proteins placed by automatic annotation (unreviewed entries).

Sub-pathway: L-seryl-tRNA(Sec) from L-serine and tRNA(Sec)
Step 1 of 1: serine--tRNA ligase (EC 6.1.1.11). Genes: serS (DFJ64_1834, A0A3D9V4Y1)
  tRNA(Ser) + L-serine + ATP = L-seryl-tRNA(Ser) + AMP + diphosphate + H(+) [RHEA:12292]
  tRNA(Sec) + L-serine + ATP = L-seryl-tRNA(Sec) + AMP + diphosphate + H(+) [RHEA:42580]

Sub-pathway: selenocysteinyl-tRNA(Sec) from L-seryl-tRNA(Sec) (bacterial route)
Step 1 of 1: L-seryl-tRNA(Sec) selenium transferase (EC 2.9.1.1). Genes: selA (DFJ64_1567, A0A3D9V3R9)
  L-seryl-tRNA(Sec) + selenophosphate + H(+) = L-selenocysteinyl-tRNA(Sec) + phosphate [RHEA:22728]
